Nucleotide interconversion in Lelliottia amnigena
Subsystem of Lelliottia_amnigena_S34_bc34_testmultiplegenomes (TheMEMOLab/SalmonMicrobialGenomeAtlas_SMGA), a genome-scale metabolic model of Lelliottia amnigena. It holds 89 reactions and 77 genes.

reaction | equation | compartment | EC | gene rule | PMID
2,3-Cyclic UMP 3-nucleotidohydrolase | 2,3-cyclic UMP(1-) + H2O -> 3-UMP(2-) + H+ | cytosol | - | Lelliottia_amnigena_S34_bc34__testmultiplegenomes.RAST.CDS.5352 | -
2,3-Cyclic CMP 3-nucleotidohydrolase | 2,3-Cyclic CMP + H2O -> 3-cmp + H+ | cytosol | - | Lelliottia_amnigena_S34_bc34__testmultiplegenomes.RAST.CDS.5352 | -
2,3-Cyclic AMP 3-nucleotidohydrolase | 2,3-Cyclic AMP + H2O -> 3-AMP(2-) + H+ | cytosol | - | Lelliottia_amnigena_S34_bc34__testmultiplegenomes.RAST.CDS.5352 | -
2,3-Cyclic GMP 3-nucleotidohydrolase | 2,3-Cyclic GMP + H2O -> 3-GMP + H+ | cytosol | - | Lelliottia_amnigena_S34_bc34__testmultiplegenomes.RAST.CDS.5352 | -
Adenylate Kinase | AMP + ATP <-> 2 ADP | cytosol | 2.7.4.3 | Lelliottia_amnigena_S34_bc34__testmultiplegenomes.RAST.CDS.6014 | -
Adenylate Cyclase | ATP -> 3,5-cyclic AMP(1-) + Diphosphate | cytosol | 4.6.1.1 | Lelliottia_amnigena_S34_bc34__testmultiplegenomes.RAST.CDS.4609 | -
3, 5-Cyclic-Nucleotide Phosphodiesterase | 3,5-cyclic AMP(1-) + H2O -> AMP + H+ | cytosol | 3.1.4.17, 3.1.4.53 | Lelliottia_amnigena_S34_bc34__testmultiplegenomes.RAST.CDS.3907 | -
ADPribose Diphosphatase | ADPribose + H2O -> AMP + 2 H+ + alpha-D-Ribose 5-phosphate | cytosol | 3.6.1.13 | Lelliottia_amnigena_S34_bc34__testmultiplegenomes.RAST.CDS.3909 or Lelliottia_amnigena_S34_bc34__testmultiplegenomes.RAST.CDS.3910 | -
AMP nucleosidase | AMP + H2O -> Adenine + alpha-D-Ribose 5-phosphate | cytosol | 3.2.2.4 | Lelliottia_amnigena_S34_bc34__testmultiplegenomes.RAST.CDS.2685 or Lelliottia_amnigena_S34_bc34__testmultiplegenomes.RAST.CDS.2687 or Lelliottia_amnigena_S34_bc34__testmultiplegenomes.RAST.CDS.2686 | -
Purine-Nucleoside Phosphorylase (Adenosine) | Adenosine + phosphate <-> Adenine + alpha-D-Ribose 1-phosphate | cytosol | 2.4.2.1 | Lelliottia_amnigena_S34_bc34__testmultiplegenomes.RAST.CDS.5545 | -
Purine-Nucleoside Phosphorylase (Xanthosine) | phosphate + xanthosine <-> alpha-D-Ribose 1-phosphate + Xanthine | cytosol | 2.4.2.-, 2.4.2.1 | Lelliottia_amnigena_S34_bc34__testmultiplegenomes.RAST.CDS.5545 | -
Ap4A hydrolase | P(1),P(4)-bis(5-adenosyl) tetraphosphate(4-) + H2O -> 2 ADP + 2 H+ | cytosol | 3.6.1.41 | Lelliottia_amnigena_S34_bc34__testmultiplegenomes.RAST.CDS.5618 | -
3, 5-Bisphosphate Nucleotidase | H2O + adenosine 3,5-bismonophosphate(4-) -> AMP + phosphate | cytosol | 3.1.3.7, 3.1.3.97 | Lelliottia_amnigena_S34_bc34__testmultiplegenomes.RAST.CDS.5353 | -
CMP nucleosidase | CMP + H2O -> cytosine + alpha-D-Ribose 5-phosphate | cytosol | 3.2.2.10 | Lelliottia_amnigena_S34_bc34__testmultiplegenomes.RAST.CDS.3597 | -
Cytidine hydrolase | Cytidine + H2O -> cytosine + D-ribose | cytosol | 3.2.2.3, 3.2.2.8 | Lelliottia_amnigena_S34_bc34__testmultiplegenomes.RAST.CDS.236 or Lelliottia_amnigena_S34_bc34__testmultiplegenomes.RAST.CDS.237 or Lelliottia_amnigena_S34_bc34__testmultiplegenomes.RAST.CDS.238 | -
ATPcytidine 5-Phosphotransferase | ATP + Cytidine -> ADP + CMP + H+ | cytosol | 2.7.1.213, 2.7.1.48 | Lelliottia_amnigena_S34_bc34__testmultiplegenomes.RAST.CDS.2757 | -
cytidine kinase (GTP) | Cytidine + GTP -> CMP + GDP + H+ | cytosol | 2.7.1.213, 2.7.1.48 | Lelliottia_amnigena_S34_bc34__testmultiplegenomes.RAST.CDS.2757 | -
Cytidylate Kinase (CMP) | ATP + CMP <-> ADP + CDP | cytosol | 2.7.4.14, 2.7.4.25 | Lelliottia_amnigena_S34_bc34__testmultiplegenomes.RAST.CDS.556 or Lelliottia_amnigena_S34_bc34__testmultiplegenomes.RAST.CDS.555 | -
CDP diphosphohydrolase, irreversible | CDP + H2O -> CMP + H+ + phosphate | cytosol | - | Lelliottia_amnigena_S34_bc34__testmultiplegenomes.RAST.CDS.4981 | -
Nucleoside-Diphosphate Kinase (ATP:CDP) | ATP + CDP <-> ADP + CTP | cytosol | 2.7.4.6 | Lelliottia_amnigena_S34_bc34__testmultiplegenomes.RAST.CDS.3196 or Lelliottia_amnigena_S34_bc34__testmultiplegenomes.RAST.CDS.3195 | -
dCTP deaminase | CTP + H2O + H+ -> Ammonium + UTP | cytosol | 3.5.4.13 | Lelliottia_amnigena_S34_bc34__testmultiplegenomes.RAST.CDS.2756 | -
CTP Synthase (NH3) | ATP + Ammonium + UTP -> ADP + CTP + 2 H+ + phosphate | cytosol | 6.3.4.2 | Lelliottia_amnigena_S34_bc34__testmultiplegenomes.RAST.CDS.3574 | -
Nucleoside triphosphate pyrophosphorylase (ctp) | CTP + H2O -> CMP + H+ + Diphosphate | cytosol | 3.6.1.65, 3.6.1.8, 3.6.1.9 | Lelliottia_amnigena_S34_bc34__testmultiplegenomes.RAST.CDS.3575 | -
ribonucleoside-triphosphate reductase (CTP) | CTP + Reduced thioredoxin -> dCTP + H2O + Oxidized thioredoxin | cytosol | 1.17.4.2 | Lelliottia_amnigena_S34_bc34__testmultiplegenomes.RAST.CDS.5401 | -
dCTP deaminase | dCTP + H2O + H+ -> dUTP + Ammonium | cytosol | 3.5.4.13 | Lelliottia_amnigena_S34_bc34__testmultiplegenomes.RAST.CDS.2756 | -
Nucleoside-Diphosphate Kinase (ATP:dUDP) | ATP + dUDP <-> ADP + dUTP | cytosol | 2.7.4.6 | Lelliottia_amnigena_S34_bc34__testmultiplegenomes.RAST.CDS.3195 or Lelliottia_amnigena_S34_bc34__testmultiplegenomes.RAST.CDS.3196 | -
Nucleoside-Diphosphate Kinase (ATP:dCDP) | ATP + dCDP <-> ADP + dCTP | cytosol | 2.7.4.6 | Lelliottia_amnigena_S34_bc34__testmultiplegenomes.RAST.CDS.3196 or Lelliottia_amnigena_S34_bc34__testmultiplegenomes.RAST.CDS.3195 | -
UTPcytidine 5-phosphotransferase | Cytidine + UTP -> CMP + H+ + UDP | cytosol | - | Lelliottia_amnigena_S34_bc34__testmultiplegenomes.RAST.CDS.2757 | -
Nucleoside-Diphosphate Kinase (ATP:UDP) | ATP + UDP <-> ADP + UTP | cytosol | 2.7.4.6 | Lelliottia_amnigena_S34_bc34__testmultiplegenomes.RAST.CDS.3195 or Lelliottia_amnigena_S34_bc34__testmultiplegenomes.RAST.CDS.3196 | -
Nucleoside triphosphate pyrophosphorylase (utp) | H2O + UTP -> H+ + Diphosphate + UMP | cytosol | 3.6.1.8, 3.6.1.9 | Lelliottia_amnigena_S34_bc34__testmultiplegenomes.RAST.CDS.3575 | -
UMP Kinase | ATP + UMP <-> ADP + UDP | cytosol | 2.7.4.14, 2.7.4.22, 2.7.4.4 | Lelliottia_amnigena_S34_bc34__testmultiplegenomes.RAST.CDS.5761 | -
ribonucleoside-triphosphate reductase (UTP) | Reduced thioredoxin + UTP -> dUTP + H2O + Oxidized thioredoxin | cytosol | 1.17.4.2 | Lelliottia_amnigena_S34_bc34__testmultiplegenomes.RAST.CDS.5401 | -
Ribonucleoside-Diphosphate Reductase (CDP) | CDP + Reduced thioredoxin -> dCDP + H2O + Oxidized thioredoxin | cytosol | 1.17.4.1 | (Lelliottia_amnigena_S34_bc34__testmultiplegenomes.RAST.CDS.3457 and (Lelliottia_amnigena_S34_bc34__testmultiplegenomes.RAST.CDS.3458 or Lelliottia_amnigena_S34_bc34__testmultiplegenomes.RAST.CDS.3459) and (Lelliottia_amnigena_S34_bc34__testmultiplegenomes.RAST.CDS.3461 or Lelliottia_amnigena_S34_bc34__testmultiplegenomes.RAST.CDS.3460)) or Lelliottia_amnigena_S34_bc34__testmultiplegenomes.RAST.CDS.2948 or Lelliottia_amnigena_S34_bc34__testmultiplegenomes.RAST.CDS.2947 | -
Cytidylate Kinase (dCMP) | ATP + dCMP <-> ADP + dCDP | cytosol | 2.7.4.13, 2.7.4.14, 2.7.4.25 | Lelliottia_amnigena_S34_bc34__testmultiplegenomes.RAST.CDS.555 or Lelliottia_amnigena_S34_bc34__testmultiplegenomes.RAST.CDS.556 | -
ribonucleoside-diphosphate reductase (CDP) (glutaredoxin) | CDP + glutaredoxin (reduced) -> dCDP + glutaredoxin (oxidized) + H2O | cytosol | - | Lelliottia_amnigena_S34_bc34__testmultiplegenomes.RAST.CDS.476 or Lelliottia_amnigena_S34_bc34__testmultiplegenomes.RAST.CDS.768 | -
Deoxyuridine Kinase (ATP:Deoxyuridine) | ATP + Deoxyuridine -> ADP + dUMP + H+ | cytosol | 2.7.1.145, 2.7.1.21 | Lelliottia_amnigena_S34_bc34__testmultiplegenomes.RAST.CDS.2137 | -
Thymidylate Synthase | dUMP + 5,10-Methylenetetrahydrofolate -> 7,8-Dihydrofolate + dTMP | cytosol | 2.1.1.45 | Lelliottia_amnigena_S34_bc34__testmultiplegenomes.RAST.CDS.3636 or Lelliottia_amnigena_S34_bc34__testmultiplegenomes.RAST.CDS.3635 | -
DTMP Kinase | ATP + dTMP -> ADP + dTDP | cytosol | 2.7.4.12, 2.7.4.13, 2.7.4.9 | Lelliottia_amnigena_S34_bc34__testmultiplegenomes.RAST.CDS.829 or Lelliottia_amnigena_S34_bc34__testmultiplegenomes.RAST.CDS.828 | -
Nucleoside-Diphosphate Kinase (ATP:dTDP) | ATP + dTDP <-> ADP + dTTP | cytosol | 2.7.4.6 | Lelliottia_amnigena_S34_bc34__testmultiplegenomes.RAST.CDS.3196 or Lelliottia_amnigena_S34_bc34__testmultiplegenomes.RAST.CDS.3195 | -
Nucleoside triphosphate pyrophosphorylase (dttp) | dTTP + H2O -> dTMP + H+ + Diphosphate | cytosol | 3.6.1.19, 3.6.1.9 | Lelliottia_amnigena_S34_bc34__testmultiplegenomes.RAST.CDS.3575 | -
ATP:dUMP Phosphotransferase | ATP + dUMP <-> ADP + dUDP | cytosol | - | Lelliottia_amnigena_S34_bc34__testmultiplegenomes.RAST.CDS.828 or Lelliottia_amnigena_S34_bc34__testmultiplegenomes.RAST.CDS.829 | -
Deoxyuridine Phosphorylase | Deoxyuridine + phosphate <-> 2-Deoxy-D-ribose 1-phosphate + uracil | cytosol | 2.4.2.1, 2.4.2.2, 2.4.2.3 | Lelliottia_amnigena_S34_bc34__testmultiplegenomes.RAST.CDS.5545 | -
Gp4G hydrolase | P1,P4-Bis(5-guanosyl) tetraphosphate + H2O -> 2 GDP + 2 H+ | cytosol | - | Lelliottia_amnigena_S34_bc34__testmultiplegenomes.RAST.CDS.5618 | -
guanosine-5-triphosphate,3-diphosphate diphosphatase | Guanosine 3-diphosphate 5-triphosphate + H2O -> H+ + phosphate + Guanosine 3,5-bis(diphosphate) | cytosol | 3.6.1.11, 3.6.1.40 | Lelliottia_amnigena_S34_bc34__testmultiplegenomes.RAST.CDS.4635 | -
guanosine-3,5-bis(diphosphate) 3-diphosphatase | H2O + Guanosine 3,5-bis(diphosphate) -> GDP + Diphosphate | cytosol | 3.1.7.2 | Lelliottia_amnigena_S34_bc34__testmultiplegenomes.RAST.CDS.4944 or Lelliottia_amnigena_S34_bc34__testmultiplegenomes.RAST.CDS.4943 | -
UDP diphosphohydrolase, irreversible | H2O + UDP -> H+ + phosphate + UMP | cytosol | - | Lelliottia_amnigena_S34_bc34__testmultiplegenomes.RAST.CDS.4981 | -
Nucleoside-Diphosphate Kinase (ATP:GDP) | ATP + GDP <-> ADP + GTP | cytosol | 2.7.4.6 | Lelliottia_amnigena_S34_bc34__testmultiplegenomes.RAST.CDS.3196 or Lelliottia_amnigena_S34_bc34__testmultiplegenomes.RAST.CDS.3195 | -
Nucleoside-Diphosphate Kinase (ATP:DIDP) | ATP + dIDP <-> ADP + dITP(4-) | cytosol | 2.7.4.6 | Lelliottia_amnigena_S34_bc34__testmultiplegenomes.RAST.CDS.3196 or Lelliottia_amnigena_S34_bc34__testmultiplegenomes.RAST.CDS.3195 | -
Nucleoside Triphosphate Pyrophosphorylase (dITP) | dITP(4-) + H2O -> 2-deoxyinosine 5-phosphate(2-) + H+ + Diphosphate | cytosol | 3.6.1.-, 3.6.1.66 | Lelliottia_amnigena_S34_bc34__testmultiplegenomes.RAST.CDS.3764 | -
5-Nucleotidase (dAMP) | dAMP(2-) + H2O -> 2-deoxyadenosine + phosphate | cytosol | 3.1.3.5, 3.1.3.89 | (Lelliottia_amnigena_S34_bc34__testmultiplegenomes.RAST.CDS.6022 or Lelliottia_amnigena_S34_bc34__testmultiplegenomes.RAST.CDS.525 or Lelliottia_amnigena_S34_bc34__testmultiplegenomes.RAST.CDS.524 or Lelliottia_amnigena_S34_bc34__testmultiplegenomes.RAST.CDS.6024 or Lelliottia_amnigena_S34_bc34__testmultiplegenomes.RAST.CDS.6023) or (Lelliottia_amnigena_S34_bc34__testmultiplegenomes.RAST.CDS.3548 or Lelliottia_amnigena_S34_bc34__testmultiplegenomes.RAST.CDS.3547) or (Lelliottia_amnigena_S34_bc34__testmultiplegenomes.RAST.CDS.3548 or Lelliottia_amnigena_S34_bc34__testmultiplegenomes.RAST.CDS.3157 or Lelliottia_amnigena_S34_bc34__testmultiplegenomes.RAST.CDS.4635 or Lelliottia_amnigena_S34_bc34__testmultiplegenomes.RAST.CDS.3158 or Lelliottia_amnigena_S34_bc34__testmultiplegenomes.RAST.CDS.3547 or Lelliottia_amnigena_S34_bc34__testmultiplegenomes.RAST.CDS.3156) | -
Deoxyadenosine Deaminase | 2-deoxyadenosine + H2O + H+ -> Deoxyinosine + Ammonium | cytosol | 3.5.4.4 | Lelliottia_amnigena_S34_bc34__testmultiplegenomes.RAST.CDS.1177 | -
5-Nucleotidase (AMP) | AMP + H2O -> Adenosine + phosphate | cytosol | 3.1.3.5 | (Lelliottia_amnigena_S34_bc34__testmultiplegenomes.RAST.CDS.260 or Lelliottia_amnigena_S34_bc34__testmultiplegenomes.RAST.CDS.259) or Lelliottia_amnigena_S34_bc34__testmultiplegenomes.RAST.CDS.4343 or (Lelliottia_amnigena_S34_bc34__testmultiplegenomes.RAST.CDS.3548 or Lelliottia_amnigena_S34_bc34__testmultiplegenomes.RAST.CDS.3547) or (Lelliottia_amnigena_S34_bc34__testmultiplegenomes.RAST.CDS.525 or Lelliottia_amnigena_S34_bc34__testmultiplegenomes.RAST.CDS.524 or Lelliottia_amnigena_S34_bc34__testmultiplegenomes.RAST.CDS.6024 or Lelliottia_amnigena_S34_bc34__testmultiplegenomes.RAST.CDS.6023 or Lelliottia_amnigena_S34_bc34__testmultiplegenomes.RAST.CDS.6022) | -
nucleoside-triphosphatase (XTP) | H2O + XTP -> H+ + phosphate + XDP | cytosol | 3.6.1 | Lelliottia_amnigena_S34_bc34__testmultiplegenomes.RAST.CDS.5564 | -
nucleoside-triphosphatase (GTP) | GTP + H2O -> GDP + H+ + phosphate | cytosol | 3.6.1.15, 3.6.1.5, 3.6.5.1 | Lelliottia_amnigena_S34_bc34__testmultiplegenomes.RAST.CDS.5296 | -
Nucleoside Triphosphate Pyrophosphorylase (XTP) | H2O + XTP -> H+ + Diphosphate + Xanthosine 5-phosphate | cytosol | 3.6.1.-, 3.6.1.66 | Lelliottia_amnigena_S34_bc34__testmultiplegenomes.RAST.CDS.3764 | -
GMP Synthase | ATP + L-glutamine + H2O + Xanthosine 5-phosphate -> AMP + L-glutamate + GMP + 2 H+ + Diphosphate | cytosol | 6.3.5.2 | (Lelliottia_amnigena_S34_bc34__testmultiplegenomes.RAST.CDS.3169 or Lelliottia_amnigena_S34_bc34__testmultiplegenomes.RAST.CDS.3170) or (Lelliottia_amnigena_S34_bc34__testmultiplegenomes.RAST.CDS.3169 or Lelliottia_amnigena_S34_bc34__testmultiplegenomes.RAST.CDS.3170) | -
Guanylate Kinase (GMP:ATP) | ATP + GMP <-> ADP + GDP | cytosol | 2.7.4.8 | Lelliottia_amnigena_S34_bc34__testmultiplegenomes.RAST.CDS.4946 | -
guanylate kinase (GMPdATP) | dATP + GMP <-> dADP + GDP | cytosol | 2.7.4.8 | Lelliottia_amnigena_S34_bc34__testmultiplegenomes.RAST.CDS.4946 | -
Nucleoside-Diphosphate Kinase (ATP:dADP) | ATP + dADP <-> ADP + dATP | cytosol | 2.7.4.6 | Lelliottia_amnigena_S34_bc34__testmultiplegenomes.RAST.CDS.3195 or Lelliottia_amnigena_S34_bc34__testmultiplegenomes.RAST.CDS.3196 | -
ATP:AMP Phosphotransferase Ec:2.7.4.11 | ATP + dAMP(2-) <-> ADP + dADP | cytosol | - | Lelliottia_amnigena_S34_bc34__testmultiplegenomes.RAST.CDS.6014 | -
GMP Reductase | GMP + 2 H+ + NADPH -> IMP + NADP+ + Ammonium | cytosol | 1.7.1.7 | Lelliottia_amnigena_S34_bc34__testmultiplegenomes.RAST.CDS.5685 | -
Adenylosuccinate Synthase | L-aspartate + GTP + IMP -> N6-(1,2-Dicarboxyethyl)-AMP + GDP + 2 H+ + phosphate | cytosol | 6.3.4.4 | Lelliottia_amnigena_S34_bc34__testmultiplegenomes.RAST.CDS.5314 | -
IMP Dehydrogenase | H2O + IMP + NAD+ -> H+ + NADH + Xanthosine 5-phosphate | cytosol | 1.1.1.205 | Lelliottia_amnigena_S34_bc34__testmultiplegenomes.RAST.CDS.3171 or Lelliottia_amnigena_S34_bc34__testmultiplegenomes.RAST.CDS.3172 | -
5-Nucleotidase (XMP) | H2O + Xanthosine 5-phosphate -> phosphate + xanthosine | cytosol | 3.1.3.5 | (Lelliottia_amnigena_S34_bc34__testmultiplegenomes.RAST.CDS.3547 or Lelliottia_amnigena_S34_bc34__testmultiplegenomes.RAST.CDS.3548) or (Lelliottia_amnigena_S34_bc34__testmultiplegenomes.RAST.CDS.6023 or Lelliottia_amnigena_S34_bc34__testmultiplegenomes.RAST.CDS.6024 or Lelliottia_amnigena_S34_bc34__testmultiplegenomes.RAST.CDS.525 or Lelliottia_amnigena_S34_bc34__testmultiplegenomes.RAST.CDS.524 or Lelliottia_amnigena_S34_bc34__testmultiplegenomes.RAST.CDS.6022) or (Lelliottia_amnigena_S34_bc34__testmultiplegenomes.RAST.CDS.4635 or Lelliottia_amnigena_S34_bc34__testmultiplegenomes.RAST.CDS.3157 or Lelliottia_amnigena_S34_bc34__testmultiplegenomes.RAST.CDS.3547 or Lelliottia_amnigena_S34_bc34__testmultiplegenomes.RAST.CDS.3158 or Lelliottia_amnigena_S34_bc34__testmultiplegenomes.RAST.CDS.3156 or Lelliottia_amnigena_S34_bc34__testmultiplegenomes.RAST.CDS.3548) | -
5-Nucleotidase (GMP) | GMP + H2O -> Guanosine + phosphate | cytosol | 3.1.3.5 | (Lelliottia_amnigena_S34_bc34__testmultiplegenomes.RAST.CDS.3547 or Lelliottia_amnigena_S34_bc34__testmultiplegenomes.RAST.CDS.3548) or (Lelliottia_amnigena_S34_bc34__testmultiplegenomes.RAST.CDS.525 or Lelliottia_amnigena_S34_bc34__testmultiplegenomes.RAST.CDS.6024 or Lelliottia_amnigena_S34_bc34__testmultiplegenomes.RAST.CDS.524 or Lelliottia_amnigena_S34_bc34__testmultiplegenomes.RAST.CDS.6023 or Lelliottia_amnigena_S34_bc34__testmultiplegenomes.RAST.CDS.6022) or (Lelliottia_amnigena_S34_bc34__testmultiplegenomes.RAST.CDS.3548 or Lelliottia_amnigena_S34_bc34__testmultiplegenomes.RAST.CDS.3156 or Lelliottia_amnigena_S34_bc34__testmultiplegenomes.RAST.CDS.3158 or Lelliottia_amnigena_S34_bc34__testmultiplegenomes.RAST.CDS.3547 or Lelliottia_amnigena_S34_bc34__testmultiplegenomes.RAST.CDS.4635 or Lelliottia_amnigena_S34_bc34__testmultiplegenomes.RAST.CDS.3157) | -
guanosine kinase | ATP + Guanosine -> ADP + GMP + H+ | cytosol | 2.7.1.73 | Lelliottia_amnigena_S34_bc34__testmultiplegenomes.RAST.CDS.6017 | -
Nucleoside triphosphate pyrophosphorylase (atp) | ATP + H2O -> AMP + H+ + Diphosphate | cytosol | 3.6.1.8, 3.6.1.9 | Lelliottia_amnigena_S34_bc34__testmultiplegenomes.RAST.CDS.3575 or Lelliottia_amnigena_S34_bc34__testmultiplegenomes.RAST.CDS.550 | -
Ribonucleoside-Diphosphate Reductase (ADP) | ADP + Reduced thioredoxin -> dADP + H2O + Oxidized thioredoxin | cytosol | 1.17.4.1 | (Lelliottia_amnigena_S34_bc34__testmultiplegenomes.RAST.CDS.3457 and (Lelliottia_amnigena_S34_bc34__testmultiplegenomes.RAST.CDS.3459 or Lelliottia_amnigena_S34_bc34__testmultiplegenomes.RAST.CDS.3458) and (Lelliottia_amnigena_S34_bc34__testmultiplegenomes.RAST.CDS.3461 or Lelliottia_amnigena_S34_bc34__testmultiplegenomes.RAST.CDS.3460)) or Lelliottia_amnigena_S34_bc34__testmultiplegenomes.RAST.CDS.2948 or Lelliottia_amnigena_S34_bc34__testmultiplegenomes.RAST.CDS.2947 | -
ribonucleoside-diphosphate reductase (ADP) (glutaredoxin) | ADP + glutaredoxin (reduced) -> dADP + glutaredoxin (oxidized) + H2O | cytosol | - | Lelliottia_amnigena_S34_bc34__testmultiplegenomes.RAST.CDS.768 or Lelliottia_amnigena_S34_bc34__testmultiplegenomes.RAST.CDS.476 | -
Ribonucleoside-Diphosphate Reductase (GDP) | GDP + Reduced thioredoxin -> dGDP + H2O + Oxidized thioredoxin | cytosol | 1.17.4.1 | ((Lelliottia_amnigena_S34_bc34__testmultiplegenomes.RAST.CDS.3460 or Lelliottia_amnigena_S34_bc34__testmultiplegenomes.RAST.CDS.3461) and (Lelliottia_amnigena_S34_bc34__testmultiplegenomes.RAST.CDS.3458 or Lelliottia_amnigena_S34_bc34__testmultiplegenomes.RAST.CDS.3459) and Lelliottia_amnigena_S34_bc34__testmultiplegenomes.RAST.CDS.3457) or Lelliottia_amnigena_S34_bc34__testmultiplegenomes.RAST.CDS.4633 or Lelliottia_amnigena_S34_bc34__testmultiplegenomes.RAST.CDS.2948 or Lelliottia_amnigena_S34_bc34__testmultiplegenomes.RAST.CDS.2947 | -
Deoxyguanylate Kinase (dGMP:ATP) | ATP + dGMP <-> ADP + dGDP | cytosol | 2.7.4.12, 2.7.4.13, 2.7.4.8 | Lelliottia_amnigena_S34_bc34__testmultiplegenomes.RAST.CDS.4946 | -
Nucleoside-Diphosphate Kinase (ATP:dGDP) | ATP + dGDP <-> ADP + dGTP | cytosol | 2.7.4.6 | Lelliottia_amnigena_S34_bc34__testmultiplegenomes.RAST.CDS.3195 or Lelliottia_amnigena_S34_bc34__testmultiplegenomes.RAST.CDS.3196 | -
Nucleoside triphosphate pyrophosphorylase (dgtp) | dGTP + H2O -> dGMP + H+ + Diphosphate | cytosol | 3.6.1.-, 3.6.1.19, 3.6.1.9 | Lelliottia_amnigena_S34_bc34__testmultiplegenomes.RAST.CDS.3575 | -
5-Nucleotidase (dGMP) | dGMP + H2O -> Deoxyguanosine + phosphate | cytosol | 3.1.3.5, 3.1.3.89 | (Lelliottia_amnigena_S34_bc34__testmultiplegenomes.RAST.CDS.3548 or Lelliottia_amnigena_S34_bc34__testmultiplegenomes.RAST.CDS.3547 or Lelliottia_amnigena_S34_bc34__testmultiplegenomes.RAST.CDS.3158 or Lelliottia_amnigena_S34_bc34__testmultiplegenomes.RAST.CDS.3156 or Lelliottia_amnigena_S34_bc34__testmultiplegenomes.RAST.CDS.4635 or Lelliottia_amnigena_S34_bc34__testmultiplegenomes.RAST.CDS.3157) or (Lelliottia_amnigena_S34_bc34__testmultiplegenomes.RAST.CDS.3547 or Lelliottia_amnigena_S34_bc34__testmultiplegenomes.RAST.CDS.3548) or (Lelliottia_amnigena_S34_bc34__testmultiplegenomes.RAST.CDS.6022 or Lelliottia_amnigena_S34_bc34__testmultiplegenomes.RAST.CDS.6023 or Lelliottia_amnigena_S34_bc34__testmultiplegenomes.RAST.CDS.524 or Lelliottia_amnigena_S34_bc34__testmultiplegenomes.RAST.CDS.525 or Lelliottia_amnigena_S34_bc34__testmultiplegenomes.RAST.CDS.6024) | -
Nucleoside triphosphate tripolyhydrolase | dGTP + H2O -> Deoxyguanosine + triphosphate(5-) | cytosol | 3.1.5.1 | Lelliottia_amnigena_S34_bc34__testmultiplegenomes.RAST.CDS.5748 | -
adenylate kinase (Inorganic triphosphate) | AMP + triphosphate(5-) <-> ADP + Diphosphate | cytosol | 2.7.4.3 | Lelliottia_amnigena_S34_bc34__testmultiplegenomes.RAST.CDS.6014 | -
ribonucleoside-diphosphate reductase (GDP) (glutaredoxin) | GDP + glutaredoxin (reduced) -> dGDP + glutaredoxin (oxidized) + H2O | cytosol | - | Lelliottia_amnigena_S34_bc34__testmultiplegenomes.RAST.CDS.4985 | -
Ribonucleoside-Diphosphate Reductase (UDP) | Reduced thioredoxin + UDP -> dUDP + H2O + Oxidized thioredoxin | cytosol | 1.17.4.1 | (Lelliottia_amnigena_S34_bc34__testmultiplegenomes.RAST.CDS.3457 and (Lelliottia_amnigena_S34_bc34__testmultiplegenomes.RAST.CDS.3461 or Lelliottia_amnigena_S34_bc34__testmultiplegenomes.RAST.CDS.3460) and (Lelliottia_amnigena_S34_bc34__testmultiplegenomes.RAST.CDS.3459 or Lelliottia_amnigena_S34_bc34__testmultiplegenomes.RAST.CDS.3458)) or Lelliottia_amnigena_S34_bc34__testmultiplegenomes.RAST.CDS.2948 or Lelliottia_amnigena_S34_bc34__testmultiplegenomes.RAST.CDS.2947 | -
ribonucleoside-diphosphate reductase (UDP) (glutaredoxin) | glutaredoxin (reduced) + UDP -> dUDP + glutaredoxin (oxidized) + H2O | cytosol | - | Lelliottia_amnigena_S34_bc34__testmultiplegenomes.RAST.CDS.768 or Lelliottia_amnigena_S34_bc34__testmultiplegenomes.RAST.CDS.4985 or Lelliottia_amnigena_S34_bc34__testmultiplegenomes.RAST.CDS.476 | -
ribonucleoside-triphosphate reductase (ATP) | ATP + Reduced thioredoxin -> dATP + H2O + Oxidized thioredoxin | cytosol | 1.17.4.2 | Lelliottia_amnigena_S34_bc34__testmultiplegenomes.RAST.CDS.5401 | -
ribonucleoside-triphosphate reductase (GTP) | GTP + Reduced thioredoxin -> dGTP + H2O + Oxidized thioredoxin | cytosol | 1.17.4.2 | Lelliottia_amnigena_S34_bc34__testmultiplegenomes.RAST.CDS.5401 | -
Sulfate Adenylyltransferase | ATP + H+ + sulfate -> 5-adenylyl sulfate(2-) + Diphosphate | cytosol | 2.7.7.4 | (Lelliottia_amnigena_S34_bc34__testmultiplegenomes.RAST.CDS.3558 or Lelliottia_amnigena_S34_bc34__testmultiplegenomes.RAST.CDS.3557) or Lelliottia_amnigena_S34_bc34__testmultiplegenomes.RAST.CDS.3556 | -
Adenylyl-Sulfate Kinase | 5-adenylyl sulfate(2-) + ATP -> ADP + H+ + Phosphoadenosine phosphosulfate | cytosol | 2.7.1.25 | Lelliottia_amnigena_S34_bc34__testmultiplegenomes.RAST.CDS.3555 | -
Thymidine Kinase (ATP:Thymidine) | ATP + Thymidine -> ADP + dTMP + H+ | cytosol | 2.7.1.145, 2.7.1.21 | Lelliottia_amnigena_S34_bc34__testmultiplegenomes.RAST.CDS.2137 | -
Uridine hydrolase | H2O + Uridine -> D-ribose + uracil | cytosol | 3.2.2.3 | Lelliottia_amnigena_S34_bc34__testmultiplegenomes.RAST.CDS.236 or Lelliottia_amnigena_S34_bc34__testmultiplegenomes.RAST.CDS.237 or Lelliottia_amnigena_S34_bc34__testmultiplegenomes.RAST.CDS.238 | -
ITPcytidine 5-phosphotransferase | Cytidine + ITP(3-) -> CMP + H+ + IDP(3-) | cytosol | - | Lelliottia_amnigena_S34_bc34__testmultiplegenomes.RAST.CDS.2757 | -
Nucleoside-Diphosphate Kinase (ATP:IDP) | ATP + IDP(3-) <-> ADP + ITP(3-) | cytosol | 2.7.4.6 | Lelliottia_amnigena_S34_bc34__testmultiplegenomes.RAST.CDS.3195 or Lelliottia_amnigena_S34_bc34__testmultiplegenomes.RAST.CDS.3196 | -
nucleoside-triphosphatase (ITP) | H2O + ITP(3-) -> H+ + IDP(3-) + phosphate | cytosol | 3.6.1, 3.6.1.5 | Lelliottia_amnigena_S34_bc34__testmultiplegenomes.RAST.CDS.5564 | -
Nucleoside Triphosphate Pyrophosphorylase (ITP) | H2O + ITP(3-) -> H+ + IMP + Diphosphate | cytosol | 3.6.1.-, 3.6.1.8, 3.6.1.9 | Lelliottia_amnigena_S34_bc34__testmultiplegenomes.RAST.CDS.3764 | -

Genes: Lelliottia_amnigena_S34_bc34__testmultiplegenomes.RAST.CDS.5352, Lelliottia_amnigena_S34_bc34__testmultiplegenomes.RAST.CDS.6014, Lelliottia_amnigena_S34_bc34__testmultiplegenomes.RAST.CDS.4609, Lelliottia_amnigena_S34_bc34__testmultiplegenomes.RAST.CDS.3909, Lelliottia_amnigena_S34_bc34__testmultiplegenomes.RAST.CDS.3910, Lelliottia_amnigena_S34_bc34__testmultiplegenomes.RAST.CDS.3555, Lelliottia_amnigena_S34_bc34__testmultiplegenomes.RAST.CDS.5314, Lelliottia_amnigena_S34_bc34__testmultiplegenomes.RAST.CDS.2685, Lelliottia_amnigena_S34_bc34__testmultiplegenomes.RAST.CDS.2687, Lelliottia_amnigena_S34_bc34__testmultiplegenomes.RAST.CDS.2686, Lelliottia_amnigena_S34_bc34__testmultiplegenomes.RAST.CDS.5618, Lelliottia_amnigena_S34_bc34__testmultiplegenomes.RAST.CDS.5353, Lelliottia_amnigena_S34_bc34__testmultiplegenomes.RAST.CDS.4981, Lelliottia_amnigena_S34_bc34__testmultiplegenomes.RAST.CDS.3597, Lelliottia_amnigena_S34_bc34__testmultiplegenomes.RAST.CDS.3574, Lelliottia_amnigena_S34_bc34__testmultiplegenomes.RAST.CDS.236, Lelliottia_amnigena_S34_bc34__testmultiplegenomes.RAST.CDS.237, Lelliottia_amnigena_S34_bc34__testmultiplegenomes.RAST.CDS.238, Lelliottia_amnigena_S34_bc34__testmultiplegenomes.RAST.CDS.2757, Lelliottia_amnigena_S34_bc34__testmultiplegenomes.RAST.CDS.556, Lelliottia_amnigena_S34_bc34__testmultiplegenomes.RAST.CDS.555, Lelliottia_amnigena_S34_bc34__testmultiplegenomes.RAST.CDS.1177, Lelliottia_amnigena_S34_bc34__testmultiplegenomes.RAST.CDS.2756, Lelliottia_amnigena_S34_bc34__testmultiplegenomes.RAST.CDS.4946, Lelliottia_amnigena_S34_bc34__testmultiplegenomes.RAST.CDS.829, Lelliottia_amnigena_S34_bc34__testmultiplegenomes.RAST.CDS.828, Lelliottia_amnigena_S34_bc34__testmultiplegenomes.RAST.CDS.2137, Lelliottia_amnigena_S34_bc34__testmultiplegenomes.RAST.CDS.5545, Lelliottia_amnigena_S34_bc34__testmultiplegenomes.RAST.CDS.5685, Lelliottia_amnigena_S34_bc34__testmultiplegenomes.RAST.CDS.3169, Lelliottia_amnigena_S34_bc34__testmultiplegenomes.RAST.CDS.3170, Lelliottia_amnigena_S34_bc34__testmultiplegenomes.RAST.CDS.6017, Lelliottia_amnigena_S34_bc34__testmultiplegenomes.RAST.CDS.4635, Lelliottia_amnigena_S34_bc34__testmultiplegenomes.RAST.CDS.3171, Lelliottia_amnigena_S34_bc34__testmultiplegenomes.RAST.CDS.3172, Lelliottia_amnigena_S34_bc34__testmultiplegenomes.RAST.CDS.3196, Lelliottia_amnigena_S34_bc34__testmultiplegenomes.RAST.CDS.3195, Lelliottia_amnigena_S34_bc34__testmultiplegenomes.RAST.CDS.3547, Lelliottia_amnigena_S34_bc34__testmultiplegenomes.RAST.CDS.3548, Lelliottia_amnigena_S34_bc34__testmultiplegenomes.RAST.CDS.6023, Lelliottia_amnigena_S34_bc34__testmultiplegenomes.RAST.CDS.6024, Lelliottia_amnigena_S34_bc34__testmultiplegenomes.RAST.CDS.525, Lelliottia_amnigena_S34_bc34__testmultiplegenomes.RAST.CDS.524, Lelliottia_amnigena_S34_bc34__testmultiplegenomes.RAST.CDS.6022, Lelliottia_amnigena_S34_bc34__testmultiplegenomes.RAST.CDS.3157, Lelliottia_amnigena_S34_bc34__testmultiplegenomes.RAST.CDS.3158, Lelliottia_amnigena_S34_bc34__testmultiplegenomes.RAST.CDS.3156, Lelliottia_amnigena_S34_bc34__testmultiplegenomes.RAST.CDS.260, Lelliottia_amnigena_S34_bc34__testmultiplegenomes.RAST.CDS.259, Lelliottia_amnigena_S34_bc34__testmultiplegenomes.RAST.CDS.4343, Lelliottia_amnigena_S34_bc34__testmultiplegenomes.RAST.CDS.5564, Lelliottia_amnigena_S34_bc34__testmultiplegenomes.RAST.CDS.5296, Lelliottia_amnigena_S34_bc34__testmultiplegenomes.RAST.CDS.3575, Lelliottia_amnigena_S34_bc34__testmultiplegenomes.RAST.CDS.3764, Lelliottia_amnigena_S34_bc34__testmultiplegenomes.RAST.CDS.550, Lelliottia_amnigena_S34_bc34__testmultiplegenomes.RAST.CDS.5748, Lelliottia_amnigena_S34_bc34__testmultiplegenomes.RAST.CDS.3907, Lelliottia_amnigena_S34_bc34__testmultiplegenomes.RAST.CDS.4944, Lelliottia_amnigena_S34_bc34__testmultiplegenomes.RAST.CDS.4943, Lelliottia_amnigena_S34_bc34__testmultiplegenomes.RAST.CDS.3457, Lelliottia_amnigena_S34_bc34__testmultiplegenomes.RAST.CDS.3459, Lelliottia_amnigena_S34_bc34__testmultiplegenomes.RAST.CDS.3458, Lelliottia_amnigena_S34_bc34__testmultiplegenomes.RAST.CDS.3461, Lelliottia_amnigena_S34_bc34__testmultiplegenomes.RAST.CDS.3460, Lelliottia_amnigena_S34_bc34__testmultiplegenomes.RAST.CDS.2948, Lelliottia_amnigena_S34_bc34__testmultiplegenomes.RAST.CDS.2947, Lelliottia_amnigena_S34_bc34__testmultiplegenomes.RAST.CDS.768, Lelliottia_amnigena_S34_bc34__testmultiplegenomes.RAST.CDS.476, Lelliottia_amnigena_S34_bc34__testmultiplegenomes.RAST.CDS.4633, Lelliottia_amnigena_S34_bc34__testmultiplegenomes.RAST.CDS.4985, Lelliottia_amnigena_S34_bc34__testmultiplegenomes.RAST.CDS.5401, Lelliottia_amnigena_S34_bc34__testmultiplegenomes.RAST.CDS.3558, Lelliottia_amnigena_S34_bc34__testmultiplegenomes.RAST.CDS.3557, Lelliottia_amnigena_S34_bc34__testmultiplegenomes.RAST.CDS.3556, Lelliottia_amnigena_S34_bc34__testmultiplegenomes.RAST.CDS.3636, Lelliottia_amnigena_S34_bc34__testmultiplegenomes.RAST.CDS.3635, Lelliottia_amnigena_S34_bc34__testmultiplegenomes.RAST.CDS.5761